Glycolysis in Ignelater luminosus

Class: Carbohydrate degradation. Proteins placed by automatic annotation (unreviewed entries).

Sub-pathway: D-glyceraldehyde 3-phosphate and glycerone phosphate from D-glucose
Step 1 of 4: hexokinase (EC 2.7.1.1); glucokinase (EC 2.7.1.2); mannokinase (EC 2.7.1.7). Genes: ILUMI_01383 (A0A8K0DKF8)
  D-glucose + ATP = D-glucose 6-phosphate + ADP + H(+) [RHEA:17825]
  a D-hexose + ATP = a D-hexose 6-phosphate + ADP + H(+) [RHEA:22740]
  D-fructose + ATP = D-fructose 6-phosphate + ADP + H(+) [RHEA:16125]
  D-mannose + ATP = D-mannose 6-phosphate + ADP + H(+) [RHEA:11028]
Step 2 of 4: glucose-6-phosphate isomerase (EC 5.3.1.9). Genes: pgi (ILUMI_10156, A0A8K0GDV8)
  alpha-D-glucose 6-phosphate = beta-D-fructose 6-phosphate [RHEA:11816]
Step 3 of 4: 6-phosphofructokinase (EC 2.7.1.11). Genes: ILUMI_12846 (A0A8K0CXT6)
  beta-D-fructose 6-phosphate + ATP = beta-D-fructose 1,6-bisphosphate + ADP + H(+) [RHEA:16109]
Step 4 of 4: fructose-bisphosphate aldolase (EC 4.1.2.13). Genes: ILUMI_23297 (A0A8K0C876), ILUMI_23385 (A0A8K0CE55), ILUMI_26808 (A0A8K0FYB5)
  beta-D-fructose 1,6-bisphosphate = D-glyceraldehyde 3-phosphate + dihydroxyacetone phosphate [RHEA:14729]

Sub-pathway: D-glyceraldehyde 3-phosphate from glycerone phosphate
Step 1 of 1: triose-phosphate isomerase (EC 5.3.1.1). Genes: ILUMI_09378 (A0A8K0D3Z7)
  D-glyceraldehyde 3-phosphate = dihydroxyacetone phosphate [RHEA:18585]

Sub-pathway: pyruvate from D-glyceraldehyde 3-phosphate
Step 1 of 5: glyceraldehyde-3-phosphate dehydrogenase (phosphorylating) (EC 1.2.1.12); glyceraldehyde-3-phosphate dehydrogenase (NAD(P)(+)) (phosphorylating) (EC 1.2.1.59). Genes: ILUMI_22825 (A0A8K0CF04), ILUMI_00554 (A0A8K0DLM9)
  D-glyceraldehyde 3-phosphate + phosphate + NAD(+) = (2R)-3-phospho-glyceroyl phosphate + NADH + H(+) [RHEA:10300]
Step 2 of 5: phosphoglycerate kinase (EC 2.7.2.3). Genes: ILUMI_20730 (A0A8K0FYM9)
  (2R)-3-phosphoglycerate + ATP = (2R)-3-phospho-glyceroyl phosphate + ADP [RHEA:14801]
Step 5 of 5: pyruvate kinase (EC 2.7.1.40). Genes: ILUMI_09515 (A0A8K0D3Q9), ILUMI_09514 (A0A8K0D911)
  pyruvate + ATP = phosphoenolpyruvate + ADP + H(+) [RHEA:18157]

Not placed at a step:
Other members. Genes: ILUMI_17522 (A0A8K0CN48), ILUMI_13624 (A0A8K0CS17), ILUMI_04217 (A0A8K0DEV5), ILUMI_13599 (A0A8K0GAR7)
